A KEGG organism pathway
Organism: Amycolatopsis methanolica (Prokaryotes > Bacteria > Actinomycetota > Amycolatopsis)
Projected from a reference pathway through KEGG orthologs, so not all of it need apply to this organism.

## Reactions
  2-Bromomaleylacetate => 2-Maleylacetate. 2-Bromomaleylacetate + NADH + H+ <=> 2-Maleylacetate + NAD+ + Bromide (R07781, EC 1.3.1.32). Catalysed by maleylacetate reductase: AMETH_1295.
  Bromoxynil => 3,5-Dibromo-4-hydroxybenzamide. Bromoxynil + H2O <=> 3,5-Dibromo-4-hydroxybenzamide (R07780, EC 4.2.1.84). Catalysed by nitrile hydratase subunit alpha: AMETH_4607; nitrile hydratase subunit beta: AMETH_4608.
  2-Fluorobenzoate => 2-Fluorocyclohexadiene-cis,cis-1,2-diol-1-carboxylate. 2-Fluorobenzoate + NADH + H+ + Oxygen <=> 2-Fluorocyclohexadiene-cis,cis-1,2-diol-1-carboxylate + NAD+ (R08100, EC 1.14.12.10). Catalysed by benzoate/toluate 1,2-dioxygenase subunit alpha: benA (AMETH_2178); benzoate/toluate 1,2-dioxygenase subunit beta: benB (AMETH_2179); benzoate/toluate 1,2-dioxygenase reductase component: AMETH_2180.
  2-Fluorobenzoate => 6-Fluorocyclohexadiene-cis,cis-1,2-diol-1-carboxylate. 2-Fluorobenzoate + NADH + H+ + Oxygen <=> 6-Fluorocyclohexadiene-cis,cis-1,2-diol-1-carboxylate + NAD+ (R08101, EC 1.14.12.10). Catalysed by benzoate/toluate 1,2-dioxygenase subunit alpha: benA; benzoate/toluate 1,2-dioxygenase subunit beta: benB; benzoate/toluate 1,2-dioxygenase reductase component: AMETH_2180.
  3-Fluorocatechol => 2-Fluoro-cis,cis-muconate. 3-Fluorocatechol + Oxygen <=> 2-Fluoro-cis,cis-muconate (R08114, EC 1.13.11.1). Catalysed by catechol 1,2-dioxygenase: catA (AMETH_2175).
  5-Fluoromuconolactone => 2-Maleylacetate. 5-Fluoromuconolactone + H2O <=> 2-Maleylacetate + Hydrofluoric acid (R08120, EC 3.1.1.45). Catalysed by carboxymethylenebutenolidase: AMETH_0288, AMETH_1162, AMETH_2410, AMETH_6735, AMETH_6790.
  4-Fluorocatechol => 3-Fluoro-cis,cis-muconate. 4-Fluorocatechol + Oxygen <=> 3-Fluoro-cis,cis-muconate (R08115, EC 1.13.11.1). Catalysed by catechol 1,2-dioxygenase: catA.
  3-Fluoro-cis,cis-muconate <=> 4-Fluoromuconolactone (R08116, EC 5.5.1.1). Catalysed by muconate cycloisomerase: menC (AMETH_6116).
  4-Fluoromuconolactone => 2-Maleylacetate. 4-Fluoromuconolactone + H2O <=> 2-Maleylacetate + Hydrofluoric acid (R08121, EC 3.1.1.45). Catalysed by carboxymethylenebutenolidase: AMETH_0288, AMETH_1162, AMETH_2410, AMETH_6735, AMETH_6790.
  3-Fluorobenzoate => 3-Fluorocyclohexadiene-cis,cis-1,2-diol-1-carboxylate. 3-Fluorobenzoate + NADH + Oxygen + H+ <=> 3-Fluorocyclohexadiene-cis,cis-1,2-diol-1-carboxylate + NAD+ (R08108, EC 1.14.12.10). Catalysed by benzoate/toluate 1,2-dioxygenase subunit alpha: benA; benzoate/toluate 1,2-dioxygenase subunit beta: benB; benzoate/toluate 1,2-dioxygenase reductase component: AMETH_2180.
  3-Fluorobenzoate => 5-Fluorocyclohexadiene-cis,cis-1,2-diol-1-carboxylate. 3-Fluorobenzoate + NADH + H+ + Oxygen <=> 5-Fluorocyclohexadiene-cis,cis-1,2-diol-1-carboxylate + NAD+ (R08109, EC 1.14.12.10). Catalysed by benzoate/toluate 1,2-dioxygenase subunit alpha: benA; benzoate/toluate 1,2-dioxygenase subunit beta: benB; benzoate/toluate 1,2-dioxygenase reductase component: AMETH_2180.
  4-Fluorobenzoate => 4-Fluorocyclohexadiene-cis,cis-1,2-diol-1-carboxylate. 4-Fluorobenzoate + NADH + H+ + Oxygen <=> 4-Fluorocyclohexadiene-cis,cis-1,2-diol-1-carboxylate + NAD+ (R08110, EC 1.14.12.10). Catalysed by benzoate/toluate 1,2-dioxygenase subunit alpha: benA; benzoate/toluate 1,2-dioxygenase subunit beta: benB; benzoate/toluate 1,2-dioxygenase reductase component: AMETH_2180.

This pathway is Fluorobenzoate degradation - Amycolatopsis methanolica.
KEGG pathway amq00364
Class: Metabolism > Xenobiotics biodegradation and metabolism
